1-deoxy-D-xylulose 5-phosphate biosynthesis in Acetobacter vaccinii

Class: Metabolic intermediate biosynthesis. Proteins placed by automatic annotation (unreviewed entries).

Sub-pathway: 1-deoxy-D-xylulose 5-phosphate from D-glyceraldehyde 3-phosphate and pyruvate
Step 1 of 1: 1-deoxy-D-xylulose-5-phosphate synthase (EC 2.2.1.7). Genes: dxs (FLP30_07535, A0A5C1YP39), dxs (FLP30_09165, A0A5C1YSV0)
  D-glyceraldehyde 3-phosphate + pyruvate + H(+) = 1-deoxy-D-xylulose 5-phosphate + CO2 [RHEA:12605]
